Amino sugar and nucleotide sugar metabolism - Virgibacillus salidurans
KEGG pathway vik00520
Organism: Virgibacillus salidurans (Prokaryotes > Bacteria > Bacilli > Virgibacillus)
The steps and any description are KEGG's general ones. This genome's genes are matched to them by orthology.
Class: Metabolism > Glycan biosynthesis and metabolism

[UDP-MurNAc biosynthesis, Fru-6P => UDP-MurNAc (module M00995, complete in this genome)]
1. D-Fructose 6-phosphate => D-Glucosamine 6-phosphate. L-Glutamine + D-Fructose 6-phosphate <=> L-Glutamate + D-Glucosamine 6-phosphate (R00768, EC 2.6.1.16). Catalysed by glutamine---fructose-6-phosphate transaminase (isomerizing): glmS (KFZ58_01320).
2. D-Glucosamine 6-phosphate <=> alpha-D-Glucosamine 1-phosphate. alpha-D-Glucosamine 1-phosphate <=> D-Glucosamine 6-phosphate (R02060, EC 5.4.2.10). Catalysed by phosphoglucosamine mutase: KFZ58_01240.
3. alpha-D-Glucosamine 1-phosphate => N-Acetyl-alpha-D-glucosamine 1-phosphate. Acetyl-CoA + alpha-D-Glucosamine 1-phosphate <=> CoA + N-Acetyl-alpha-D-glucosamine 1-phosphate (R05332, EC 2.3.1.157). Catalysed by bifunctional UDP-N-acetylglucosamine pyrophosphorylase / glucosamine-1-phosphate N-acetyltransferase: glmU (KFZ58_00405).
4. N-Acetyl-alpha-D-glucosamine 1-phosphate => UDP-N-acetyl-alpha-D-glucosamine. UTP + N-Acetyl-alpha-D-glucosamine 1-phosphate <=> Diphosphate + UDP-N-acetyl-alpha-D-glucosamine (R00416, EC 2.7.7.23). Catalysed by bifunctional UDP-N-acetylglucosamine pyrophosphorylase / glucosamine-1-phosphate N-acetyltransferase: glmU.
5. UDP-N-acetyl-alpha-D-glucosamine => UDP-N-acetyl-3-(1-carboxyvinyl)-D-glucosamine. Phosphoenolpyruvate + UDP-N-acetyl-alpha-D-glucosamine <=> UDP-N-acetyl-3-(1-carboxyvinyl)-D-glucosamine + Orthophosphate (R00660, EC 2.5.1.7). Catalysed by UDP-N-acetylglucosamine 1-carboxyvinyltransferase: murA (KFZ58_16645), KFZ58_16805.
6. UDP-N-acetyl-3-(1-carboxyvinyl)-D-glucosamine => UDP-N-acetylmuramate. UDP-N-acetylmuramate + NAD+ <=> UDP-N-acetyl-3-(1-carboxyvinyl)-D-glucosamine + NADH + H+ (R03191, EC 1.3.1.98). Catalysed by UDP-N-acetylmuramate dehydrogenase: murB (KFZ58_03015). Alternatively: UDP-N-acetylmuramate + NADP+ <=> UDP-N-acetyl-3-(1-carboxyvinyl)-D-glucosamine + NADPH + H+ (R03192, EC 1.3.1.98). Catalysed by UDP-N-acetylmuramate dehydrogenase: murB.

[UDP-GlcA/GalA biosynthesis, UDP-Glc => UDP-GlcA => UDP-GalA (module M00999, complete in this genome)]
1. UDP-glucose => UDP-glucuronate. UDP-glucose + H2O + 2 NAD+ <=> UDP-glucuronate + 2 NADH + 2 H+ (R00286, EC 1.1.1.22). Catalysed by UDPglucose 6-dehydrogenase: KFZ58_15760, KFZ58_16320.
2. UDP-glucuronate <=> UDP-D-galacturonate (R01385, EC 5.1.3.6). Catalysed by UDP-glucuronate 4-epimerase: KFZ58_15685.

[UDP-Glc biosynthesis, Glc => UDP-Glc (module M00549, partly present)]
1. alpha-D-Glucose => alpha-D-Glucose 6-phosphate. ATP + alpha-D-Glucose <=> ADP + alpha-D-Glucose 6-phosphate (R01786, EC 2.7.1.2). Catalysed by glucokinase: KFZ58_10390.
2. alpha-D-Glucose 6-phosphate <=> D-Glucose 1-phosphate. Reaction R00959. No gene is listed for this step.
3. D-Glucose 1-phosphate <=> UDP-glucose. UTP + D-Glucose 1-phosphate <=> Diphosphate + UDP-glucose (R00289, EC 2.7.7.9). Catalysed by UTP--glucose-1-phosphate uridylyltransferase: galU (KFZ58_15765), galU (KFZ58_16325).

[Further reactions]
  D-Glucosamine 6-phosphate => D-Fructose 6-phosphate. D-Glucosamine 6-phosphate + H2O <=> D-Fructose 6-phosphate + Ammonia (R00765, EC 3.5.99.6). Catalysed by glucosamine-6-phosphate deaminase: nagB (KFZ58_13165).
  N-Acetyl-D-mannosamine 6-phosphate <=> N-Acetyl-D-glucosamine 6-phosphate. N-Acetyl-D-glucosamine 6-phosphate <=> N-Acetyl-D-mannosamine 6-phosphate (R02087, EC 5.1.3.9). Catalysed by N-acylglucosamine-6-phosphate 2-epimerase: KFZ58_15505.
  N-Acetyl-D-glucosamine 6-phosphate => D-Glucosamine 6-phosphate. N-Acetyl-D-glucosamine 6-phosphate + H2O <=> D-Glucosamine 6-phosphate + Acetate (R02059, EC 3.5.1.25). Catalysed by N-acetylglucosamine-6-phosphate deacetylase: nagA (KFZ58_13170).
  N-Acetyl-D-glucosamine => N-Acetyl-D-glucosamine 6-phosphate. Protein N(pi)-phospho-L-histidine + N-Acetyl-D-glucosamine <=> Protein histidine + N-Acetyl-D-glucosamine 6-phosphate (R05199, EC 2.7.1.193). Catalysed by sugar PTS system EIIA component: KFZ58_11715, KFZ58_14960; N-acetylglucosamine PTS system EIICBA or EIICB component: nagE (KFZ58_11710).
  Chitobiose => N-Acetyl-D-glucosamine. Chitobiose + H2O <=> 2 N-Acetyl-D-glucosamine (R00022, EC 3.2.1.52). Catalysed by beta-N-acetylhexosaminidase: KFZ58_13370.
  N-Acetylmuramic acid 6-phosphate <=> N-Acetyl-D-glucosamine 6-phosphate. (R)-Lactate + N-Acetyl-D-glucosamine 6-phosphate <=> N-Acetylmuramic acid 6-phosphate + H2O (R08555, EC 4.2.1.126). Catalysed by N-acetylmuramic acid 6-phosphate etherase: murQ (KFZ58_13375), murQ (KFZ58_17350).
  N-Acetylmuramate => N-Acetylmuramic acid 6-phosphate. N-Acetylmuramate + Protein N(pi)-phospho-L-histidine <=> N-Acetylmuramic acid 6-phosphate + Protein histidine (R08559, EC 2.7.1.192). Catalysed by sugar PTS system EIIA component: KFZ58_11715, KFZ58_14960.
  alpha-D-Glucose 6-phosphate <=> beta-D-Fructose 6-phosphate (R02740, EC 5.3.1.9). Catalysed by glucose-6-phosphate isomerase: KFZ58_12060.
  alpha-D-Glucose 6-phosphate <=> D-Fructose 6-phosphate (R13199, EC 5.3.1.9). Catalysed by glucose-6-phosphate isomerase: KFZ58_12060.
  D-Glucose 1-phosphate => dTDP-glucose. dTTP + D-Glucose 1-phosphate <=> Diphosphate + dTDP-glucose (R02328, EC 2.7.7.24). Catalysed by glucose-1-phosphate thymidylyltransferase: rfbA (KFZ58_13755).
  UDP-glucose => UDP-6-sulfoquinovose. UDP-glucose + Sulfite <=> UDP-6-sulfoquinovose + H2O (R05775, EC 3.13.1.1). Catalysed by UDP-sulfoquinovose synthase: KFZ58_06420.
  D-Glucose => alpha-D-Glucose 6-phosphate. Protein N(pi)-phospho-L-histidine + D-Glucose <=> Protein histidine + alpha-D-Glucose 6-phosphate (R02738, EC 2.7.1.199). Catalysed by sugar PTS system EIIA component: KFZ58_11715, KFZ58_14960; maltose/glucose PTS system EIICB component: KFZ58_14970.

[Modules complete in this genome]
  UDP-GlcNAc biosynthesis, prokaryotes, Fru-6P => UDP-GlcNAc (M00909)
  UDP-MurNAc biosynthesis, Fru-6P => UDP-MurNAc (M00995)
  UDP-GlcA/GalA biosynthesis, UDP-Glc => UDP-GlcA => UDP-GalA (M00999)
